Cell wall biosynthesis in Bacillus testis DSM 101190
Subsystem of AGORA2 Bacillus testis DSM 101190, a genome-scale metabolic model of Bacillus testis DSM 101190, version 2.01. It holds 54 reactions and 40 genes.

reaction | equation | compartment | EC | gene rule | PMID
N-acetylmuramate 6-phosphate hydrolase | N-acetylmuramate 6-phosphate + Water → N-acetyl-D-glucosamine 6-phosphate(2-) + D-lactate | cytosol | 4.2.1.126 | BN1765_RS08755 | -
N-Acetyl-D-glucosamine(anhydrous)N-Acetylmuramyl-tripeptide amidase | N-Acetyl-D-glucosamine(anhydrous)N-Acetylmuramyl-tripeptide + Water → L-alanine-D-glutamate-meso-2,6-diaminoheptanedioate + N-Acetyl-D-glucosamine(anhydrous)N-Acetylmuramic acid | cytosol | - | BN1765_RS18025 or BN1765_RS18685 or BN1765_RS13780 or BN1765_RS13250 or BN1765_RS17155 or BN1765_RS00240 or BN1765_RS05555 or BN1765_RS04175 or BN1765_RS18740 or BN1765_RS11505 or BN1765_RS14910 | -
N-Acetyl-D-glucosamine(anhydrous)N-Acetylmuramyl-tetrapeptide amidase | N-Acetyl-D-glucosamine(anhydrous)N-Acetylmuramyl-tetrapeptide + Water → L-alanine-D-glutamate-meso-2,6-diaminoheptanedioate-D-alanine + N-Acetyl-D-glucosamine(anhydrous)N-Acetylmuramic acid | cytosol | - | BN1765_RS18740 or BN1765_RS11505 or BN1765_RS04175 or BN1765_RS05555 or BN1765_RS14910 or BN1765_RS18685 or BN1765_RS18025 or BN1765_RS00240 or BN1765_RS17155 or BN1765_RS13250 or BN1765_RS13780 | -
N-Acetyl-D-glucosamine(anhydrous)N-Acetylmuramyl-tetrapeptide beta -1,4-N-acetylglucosaminidase | N-Acetyl-D-glucosamine(anhydrous)N-Acetylmuramyl-tetrapeptide + Water → N-acetyl-D-glucosamine + 1,6-anhydrous-N-Acetylmuramyl-tetrapeptide | cytosol | - | BN1765_RS00925 | -
anhydrous-N-Acetylmuramyl-tetrapeptide amidase | 1,6-anhydrous-N-Acetylmuramyl-tetrapeptide + Water → L-alanine-D-glutamate-meso-2,6-diaminoheptanedioate-D-alanine + 1,6-anhydrous-N-Acetylmuramate | cytosol | - | BN1765_RS18685 or BN1765_RS18025 or BN1765_RS17155 or BN1765_RS13250 or BN1765_RS00240 or BN1765_RS13780 or BN1765_RS04175 or BN1765_RS11505 or BN1765_RS18740 or BN1765_RS05555 or BN1765_RS14910 | -
L-alanyl-gamma-glutamate epimerase | L-alanine-D-glutamate ⇌ L-alanine-L-glutamate | cytosol | 5.1.1.20 | BN1765_RS07455 | -
anhydrous-N-Acetylmuramyl-tripeptide amidase | 1,6-anhydrous-N-Acetylmuramyl-tripeptide + Water → L-alanine-D-glutamate-meso-2,6-diaminoheptanedioate + 1,6-anhydrous-N-Acetylmuramate | cytosol | - | BN1765_RS00240 or BN1765_RS17155 or BN1765_RS13250 or BN1765_RS13780 or BN1765_RS18685 or BN1765_RS18025 or BN1765_RS14910 or BN1765_RS18740 or BN1765_RS11505 or BN1765_RS04175 or BN1765_RS05555 | -
CDP-glycerol polyglycerophosphate glycerophosphotransferase | N-Acetyl-beta-D-mannosaminyl-1,4-N-acetyl-D- glucosaminyldiphosphoundecaprenol + 45 CDPglycerol ⇌ 45 CMP + 45 proton + Prenol-45n teichoic acid | cytosol | - | - | -
D-alanine-polyphosphoribitol ligase | 45 D-alanine + 45 ATP + Prenol-45n teichoic acid → 45 AMP + 45 Water + 45 Diphosphate + Prenol-45n teichoic acid-alanine substituted | cytosol | - | - | -
Teichoic acid D-alanine substituted export | Peptidoglycan polymer (n-1 subunits) + Prenol-45n teichoic acid-alanine substituted ⇌ glycerol teichoic acid (n=45), linked, D-ala substituted + Undecaprenyl phosphate | cytosol | - | - | -
UDP-N-acetylglucosamine:undecaprenylphosphate N-acetylglucosamine -1-phosphate transferase | UDP-N-acetyl-alpha-D-glucosamine(2-) + Undecaprenyl phosphate → UMP + Undecaprenyl diphospho N-acetyl-glucosamine | cytosol | 2.7.8.33 | BN1765_RS18375 | -
Minor teichoic acid synthesis (n=30) | Water + 30 UDP-N-acetyl-D-galactosamine(2-) + 30 UDPglucose ⇌ minor teichoic acid (acetylgalactosamine glucose phosphate, n=30) + 30 UDP + 30 UMP | cytosol | - | - | -
phospho-N-acetylmuramoyl-pentapeptide-transferase (gamma-glutamate) | UDP-N-acetylmuramoyl-L-alanyl-gamma-D-glutamyl-L-lysyl-D-alanyl-D-alanine + Undecaprenyl phosphate → Undecaprenyl-diphospho-N-acetylmuramoyl-L-alanyl-gamma-D-glutamyl-L-lysyl-D-alanyl-D-alanine + UMP | cytosol | 2.7.8.13 | BN1765_RS08365 | -
UDP-N-acetylglucosamine-N-acetylmuramyl-(pentapeptide)pyrophosphoryl-undecaprenol N-acetylglucosamine transferase | Undecaprenyl-diphospho-N-acetylmuramoyl-L-alanyl-gamma-D-glutamyl-L-lysyl-D-alanyl-D-alanine + UDP-N-acetyl-alpha-D-glucosamine(2-) → proton + Undecaprenyl-diphospho-N-acetylmuramoyl-(N-acetylglucosamine)-L-alanyl-gamma-D-glutamyl-L-lysyl-D-alanyl-D-alanine + UDP | cytosol | 2.4.1.227 | BN1765_RS08380 | -
glutamine synthetase (uaaGgla) | ATP + Ammonium + Undecaprenyl-diphospho-N-acetylmuramoyl-(N-acetylglucosamine)-L-alanyl-gamma-D-glutamyl-L-lysyl-D-alanyl-D-alanine → ADP + proton + hydrogenphosphate + Undecaprenyl-diphospho-N-acetylmuramoyl-(N-acetylglucosamine)-L-alanyl-D-isoglutaminyl-L-lysyl-D-alanyl-D-alanine | cytosol | 6.3.1.2 | BN1765_RS09340 | -
phospho-N-acetylmuramoyl-pentapeptide-transferase (meso-2,6-diaminopimelate) | Undecaprenyl phosphate + UDP-N-acetylmuramoyl-L-alanyl-D-glutamyl-meso-2,6-diaminopimeloyl-D-alanyl-D-alanine → Undecaprenyl-diphospho-N-acetylmuramoyl-L-alanyl-D-glutamyl-meso-2,6-diaminopimeloyl-D-alanyl-D-alanine + UMP | cytosol | 2.7.8.13 | BN1765_RS08365 | -
UDP-N-acetylglucosamine-N-acetylmuramyl-(pentapeptide)pyrophosphoryl-undecaprenol N-acetylglucosamine transferase | UDP-N-acetyl-alpha-D-glucosamine(2-) + Undecaprenyl-diphospho-N-acetylmuramoyl-L-alanyl-D-glutamyl-meso-2,6-diaminopimeloyl-D-alanyl-D-alanine → proton + Undecaprenyl-diphospho-N-acetylmuramoyl-(N-acetylglucosamine)-L-ala-D-glu-meso-2,6-diaminopimeloyl-D-ala-D-ala + UDP | cytosol | 2.4.1.227 | BN1765_RS08380 | -
glutamine synthetase (uaagmda) | ATP + Ammonium + Undecaprenyl-diphospho-N-acetylmuramoyl-(N-acetylglucosamine)-L-ala-D-glu-meso-2,6-diaminopimeloyl-D-ala-D-ala → ADP + proton + hydrogenphosphate + Undecaprenyl-diphospho-N-acetylmuramoyl-(N-acetylglucosamine)-L-alanyl-D-glutaminyl-meso-2,6-diaminopimeloyl-D-alanyl-D-alanine | cytosol | 6.3.1.2 | BN1765_RS09340 | -
Peptidoglycan subunit synthesis | Peptidoglycan polymer (n-1 subunits) + proton + Undecaprenyl-diphospho-N-acetylmuramoyl-(N-acetylglucosamine)-L-ala-D-glu-meso-2,6-diaminopimeloyl-D-ala-D-ala → Peptidoglycan polymer (n subunits) + Carbon dioxide + Undecaprenyl diphosphate | cytosol | - | BN1765_RS16940 or BN1765_RS12170 or BN1765_RS19220 or BN1765_RS06785 or BN1765_RS15950 | -
undecaprenyl-diphosphatase | Water + Undecaprenyl diphosphate → proton + hydrogenphosphate + Undecaprenyl phosphate | cytosol | 3.6.1.27 | BN1765_RS05730 or BN1765_RS06255 | -
Teichoic acid glucose substituted export | Peptidoglycan polymer (n-1 subunits) + Prenol-45n teichoic acid-glucose substituted ⇌ glycerol teichoic acid (n=45), linked, glucose substituted + Undecaprenyl phosphate | cytosol | - | - | -
Teichoic acid unsubstituted export | Peptidoglycan polymer (n-1 subunits) + Prenol-45n teichoic acid ⇌ glycerol teichoic acid (n=45), linked, unsubstituted + Undecaprenyl phosphate | cytosol | - | - | -
Polyglycerol-phosphate alpha-glucosyltransferase | Prenol-45n teichoic acid + 45 UDPglucose ⇌ 45 proton + Prenol-45n teichoic acid-glucose substituted + 45 UDP | cytosol | - | BN1765_RS18650 | -
glucosamine-1-phosphate N-acetyltransferase | Acetyl-CoA + D-Glucosamine 1-phosphate → N-Acetyl-D-glucosamine 1-phosphate + Coenzyme A + proton | cytosol | 2.3.1.157 | BN1765_RS01640 and BN1765_RS01640 | -
glutamine synthetase (uaaAgld) | ATP + Ammonium + Undecaprenyl-diphospho-N-acetylmuramoyl-(N-acetylglucosamine)-L-alanyl-D-glutamyl-L-lysyl-D-alanyl-D-alanine → ADP + proton + hydrogenphosphate + Undecaprenyl-diphospho-N-acetylmuramoyl-(N-acetylglucosamine)-L-alanyl-D-glutaminyl-L-lysyl-D-alanyl-D-alanine | cytosol | 6.3.1.2 | BN1765_RS09340 | -
murein D,D-carboxypeptidase (murein5px4p) (periplasm) | Water + two disacharide linked murein units, pentapeptide crosslinked tetrapeptide (A2pm->D-ala) (middle of chain) ⇌ D-alanine + two disacharide linked murein units, tetrapeptide corsslinked tetrapeptide (A2pm->D-ala) (middle of chain) | cytosol | - | BN1765_RS13540 or BN1765_RS01445 or BN1765_RS11650 or BN1765_RS04970 or BN1765_RS13390 | -
murein D,D-carboxypeptidase (murein5p4p) (periplasm) | Water + two linked disacharide pentapeptide and tetrapeptide murein units (uncrosslinked, middle of chain) ⇌ D-alanine + two linked disacharide tetrapeptide murein units (uncrosslinked, middle of chain) | cytosol | - | BN1765_RS13540 or BN1765_RS13390 or BN1765_RS01445 or BN1765_RS11650 or BN1765_RS04970 | -
Stearoyl-lipoteichoic acid synthesis n=24 unlinked D-alanine substituted | 24 D-alanine + 24 ATP + Stearoyllipoteichoic acid (n=24), linked, unsubstituted → 24 AMP + 24 Water + 24 Diphosphate + Stearoyllipoteichoic acid (n=24), linked, D-alanine substituted | cytosol | - | - | -
murein D,D-endopeptidase (murein4px4p) (periplasm) | Water + two disacharide linked murein units, tetrapeptide corsslinked tetrapeptide (A2pm->D-ala) (middle of chain) ⇌ two linked disacharide tetrapeptide murein units (uncrosslinked, middle of chain) | cytosol | - | BN1765_RS13540 or BN1765_RS04970 or BN1765_RS11650 or BN1765_RS01445 or BN1765_RS13390 | -
murein D,D-endopeptidase (murein4px4px4p) (periplasm) | Water + three disacharide linked murein units (tetrapeptide crosslinked tetrapeptide (A2pm->D-ala) & tetrapeptide corsslinked tetrapepti... <Preview truncated at 128 characters> ⇌ three disacharide linked murein units (tetrapeptide crosslinked tetrapeptide (A2pm->D-ala), one uncrosslinked tetrapaptide) (mid... <Preview truncated at 128 characters> | cytosol | - | BN1765_RS13390 or BN1765_RS01445 or BN1765_RS04970 or BN1765_RS11650 or BN1765_RS13540 | -
phosphoglucosamine mutase | D-Glucosamine 1-phosphate ⇌ D-Glucosamine 6-phosphate | cytosol | 5.4.2.10 | BN1765_RS02475 | -
Stearoyl-UDP-glucosyltransferase monoglucosyl | 1,2-Diacyl-sn-glycerol (dioctadecanoyl, n-C18:0) + UDPglucose → proton + Monoglucosyl-1,2 distearoylglycerol + UDP | cytosol | - | - | -
Stearoyl-UDP-glucosyltransferase diglucosyl | Monoglucosyl-1,2 distearoylglycerol + UDPglucose → Diglucosyl-1,2 distearoylglycerol + proton + UDP | cytosol | - | - | -
stearoyl-lipoteichoic acid synthesis (n=24), linked, unsubstituted | 24 CDPglycerol + Diglucosyl-1,2 distearoylglycerol ⇌ 24 CMP + 24 proton + Stearoyllipoteichoic acid (n=24), linked, unsubstituted | cytosol | 2.7.8.12 | - | -
Stearoyl-lipoteichoic acsd synthesis n=24 linked glucose substituted | Stearoyllipoteichoic acid (n=24), linked, unsubstituted + 24 UDPglucose ⇌ 24 proton + Stearoyllipoteichoic acid (n=24), linked, glucose substituted + 24 UDP | cytosol | - | BN1765_RS18650 | -
stearoyl-lipoteichoic acid synthesis (n=24), linked, N-acetylglucosamine substituted | Stearoyllipoteichoic acid (n=24), linked, unsubstituted + 24 UDP-N-acetyl-alpha-D-glucosamine(2-) ⇌ 24 proton + Stearoyllipoteichoic acid (n=24), linked, N-acetyl-D-glucosamine + 24 UDP | cytosol | 2.7.8.- | BN1765_RS18375 | -
Myristoyl-lipoteichoic acid synthesis n=24 linked glucose substituted | Myristoyllipoteichoic acid (n=24), linked, unsubstituted + 24 UDPglucose ⇌ 24 proton + Myristoyllipoteichoic acid (n=24), linked, glucose substituted + 24 UDP | cytosol | - | BN1765_RS18650 | -
Palmitoyl-lipoteichoic acid synthesis n=24 linked glucose substituted | Palmitoyllipoteichoic acid (n=24), linked, unsubstituted + 24 UDPglucose ⇌ 24 proton + Palmitoyllipoteichoic acid (n=24), linked, glucose substituted + 24 UDP | cytosol | - | BN1765_RS18650 | -
Isotetradecanoyl-lipoteichoic acid synthesis n=24 linked glucose substituted | Isotetradecanoyllipoteichoic acid (n=24), linked, unsubstituted + 24 UDPglucose ⇌ 24 proton + Isotetradecanoyllipoteichoic acid (n=24), linked, glucose substituted + 24 UDP | cytosol | - | BN1765_RS18650 | -
Isohexadecanoyl-lipoteichoic acid synthesis n=24 linked glucose substituted | Isohexadecanoyllipoteichoic acid (n=24), linked, unsubstituted + 24 UDPglucose ⇌ 24 proton + Isohexadecanoyllipoteichoic acid (n=24), linked, glucose substituted + 24 UDP | cytosol | - | BN1765_RS18650 | -
myristoyl-lipoteichoic acid synthesis (n=24), linked, N-acetylglucosamine substituted | Myristoyllipoteichoic acid (n=24), linked, unsubstituted + 24 UDP-N-acetyl-alpha-D-glucosamine(2-) ⇌ 24 proton + Myristoyllipoteichoic acid (n=24), linked, N-acetyl-D-glucosamine + 24 UDP | cytosol | 2.7.8.- | BN1765_RS18375 | -
palmitoyl-lipoteichoic acid synthesis (n=24), linked, N-acetylglucosamine substituted | Palmitoyllipoteichoic acid (n=24), linked, unsubstituted + 24 UDP-N-acetyl-alpha-D-glucosamine(2-) ⇌ 24 proton + Palmitoyllipoteichoic acid (n=24), linked, N-acetyl-D-glucosamine + 24 UDP | cytosol | 2.7.8.- | BN1765_RS18375 | -
anteisopentadecanoyl-lipoteichoic acid synthesis (n=24), linked, N-acetylglucosamine substituted | Anteisopentadecanoyllipoteichoic acid (n=24), linked, unsubstituted + 24 UDP-N-acetyl-alpha-D-glucosamine(2-) ⇌ Anteisopentadecanoyllipoteichoic acid (n=24), linked, N-acetyl-D-glucosamine + 24 proton + 24 UDP | cytosol | 2.7.8.- | BN1765_RS18375 | -
isotetradecanoyl-lipoteichoic acid synthesis (n=24), linked, N-acetylglucosamine substituted | Isotetradecanoyllipoteichoic acid (n=24), linked, unsubstituted + 24 UDP-N-acetyl-alpha-D-glucosamine(2-) ⇌ 24 proton + Isotetradecanoyllipoteichoic acid (n=24), linked, N-acetyl-D-glucosamine + 24 UDP | cytosol | 2.7.8.- | BN1765_RS18375 | -
isopentadecanoyl-lipoteichoic acid synthesis (n=24), linked, N-acetylglucosamine substituted | Isopentadecanoyllipoteichoic acid (n=24), linked, unsubstituted + 24 UDP-N-acetyl-alpha-D-glucosamine(2-) ⇌ 24 proton + Isopentadecanoyllipoteichoic acid (n=24), linked, N-acetyl-D-glucosamine + 24 UDP | cytosol | 2.7.8.- | BN1765_RS18375 | -
isohexadecanoyl-lipoteichoic acid synthesis (n=24), linked, N-acetylglucosamine substituted | Isohexadecanoyllipoteichoic acid (n=24), linked, unsubstituted + 24 UDP-N-acetyl-alpha-D-glucosamine(2-) ⇌ 24 proton + Isohexadecanoyllipoteichoic acid (n=24), linked, N-acetyl-D-glucosamine + 24 UDP | cytosol | 2.7.8.- | BN1765_RS18375 | -
UDP-N-acetylmuramoyl-L-alanyl-D-glutamyl-L-lysine:alanyl-D-alanine | D-Alanyl-D-alanine + ATP + UDP-N-acetylmuramoyl-L-alanyl-gamma-D-glutamyl-L-lysine ⇌ ADP + proton + hydrogenphosphate + UDP-N-acetylmuramoyl-L-alanyl-gamma-D-glutamyl-L-lysyl-D-alanyl-D-alanine | cytosol | - | BN1765_RS02915 | -
UDP-N-acetylenolpyruvoylglucosamine reductase | proton + Nicotinamide adenine dinucleotide phosphate - reduced + UDP-N-acetyl-3-O-(1-carboxyvinyl)-D-glucosamine → Nicotinamide adenine dinucleotide phosphate + UDP-N-acetylmuramate | cytosol | 1.1.1.158 | BN1765_RS08330 | -
UDP-N-acetylmuramoyl-L-alanine synthetase | L-alanine + ATP + UDP-N-acetylmuramate → ADP + proton + hydrogenphosphate + UDP-N-acetylmuramoyl-L-alanine | cytosol | 6.3.2.8 | BN1765_RS16020 | -
UDP-N-acetylmuramoyl-L-alanyl-D-glutamate synthetase | ATP + D-Glutamate + UDP-N-acetylmuramoyl-L-alanine → ADP + proton + hydrogenphosphate + UDP-N-acetylmuramoyl-L-alanyl-D-glutamate | cytosol | 6.3.2.9 | BN1765_RS08370 | -
UDP-N-acetylmuramoyl-L-alanyl-D-glutamyl-meso-2,6-diaminopimelate synthetase | meso-2,6-Diaminoheptanedioate + ATP + UDP-N-acetylmuramoyl-L-alanyl-D-glutamate → ADP + proton + hydrogenphosphate + UDP-N-acetylmuramoyl-L-alanyl-D-gamma-glutamyl-meso-2,6-diaminopimelate | cytosol | 6.3.2.13 | BN1765_RS08360 | -
UDP-N-acetylmuramoyl-L-alanyl-D-glutamyl-meso-2,6-diaminopimeloyl-D-alanyl-D-alanine synthetase | D-Alanyl-D-alanine + ATP + UDP-N-acetylmuramoyl-L-alanyl-D-gamma-glutamyl-meso-2,6-diaminopimelate → ADP + proton + hydrogenphosphate + UDP-N-acetylmuramoyl-L-alanyl-D-glutamyl-meso-2,6-diaminopimeloyl-D-alanyl-D-alanine | cytosol | 6.3.2.15 | BN1765_RS02915 | -
UDP-N-acetylmuramoyl-L-alanyl-D-gamma-glutamyl-meso-2,6-diaminopimelate-D-alanine L,D-carboxypeptidase | Water + UDP-N-acetylmuramoyl-L-alanyl-D-gamma-glutamyl-meso-2,6-diaminopimelate-D-alanine → D-alanine + UDP-N-acetylmuramoyl-L-alanyl-D-gamma-glutamyl-meso-2,6-diaminopimelate | cytosol | - | BN1765_RS07450 | -
URFGTT | 2-Octaprenyl-6-methoxy-1,4-benzoquinone + S-Adenosyl-L-methionine → 2-Octaprenyl-3-methyl-6-methoxy-1,4-benzoquinone + S-Adenosyl-L-homocysteine + proton | cytosol | 2.1.1.- | BN1765_RS12405 | -

Genes: BN1765_RS18375, BN1765_RS08755, BN1765_RS18025, BN1765_RS18685, BN1765_RS13780, BN1765_RS13250, BN1765_RS17155, BN1765_RS00240, BN1765_RS05555, BN1765_RS04175, BN1765_RS18740, BN1765_RS11505, BN1765_RS14910, BN1765_RS00925, BN1765_RS07455, BN1765_RS01640, BN1765_RS09340, BN1765_RS13540, BN1765_RS01445, BN1765_RS11650, BN1765_RS04970, BN1765_RS13390, BN1765_RS08365, BN1765_RS16940, BN1765_RS12170, BN1765_RS19220, BN1765_RS06785, BN1765_RS15950, BN1765_RS02475, BN1765_RS18650, BN1765_RS08360, BN1765_RS02915, BN1765_RS08380, BN1765_RS08370, BN1765_RS16020, BN1765_RS08330, BN1765_RS05730, BN1765_RS06255, BN1765_RS07450, BN1765_RS12405